Nucleotide interconversion in Cryptobacterium curtum DSM 15641
Subsystem of AGORA2 Cryptobacterium curtum DSM 15641, a genome-scale metabolic model of Cryptobacterium curtum DSM 15641, version 2.01. It holds 44 reactions and 17 genes.

reaction | equation | compartment | EC | gene rule | PMID
ADK1: Adenylate Kinase | AMP + ATP <-> 2 ADP | cytosol | 2.7.4.3 | 469378.5.929_17.peg | -
ADK3: Adentylate Kinase (GTP) | AMP + GTP <-> ADP + GDP | cytosol | 2.7.4.10, 2.7.4.4 | 469378.5.929_17.peg | -
ADNK1: Adenosine Kinase | Adenosine + ATP -> ADP + AMP + H+ | cytosol | 2.7.1.20, 2.7.1.74 | g.1643.peg.826 | -
ADSS: Adenylosuccinate Synthase | L-aspartate + GTP + IMP -> N6-(1,2-Dicarboxyethyl)-AMP + GDP + 2 H+ + phosphate | cytosol | 6.3.4.4 | 469378.5.1104.peg | -
BPNT: 3, 5-Bisphosphate Nucleotidase | H2O + adenosine 3,5-bismonophosphate(4-) -> AMP + phosphate | cytosol | 3.1.3.7, 3.1.3.97 | - | -
CYTK1: Cytidylate Kinase (CMP) | ATP + CMP <-> ADP + CDP | cytosol | 2.7.4.14, 2.7.4.25 | g.1643.peg.951 | -
ADK5: adenylate kinase (CTP) | AMP + CTP <-> ADP + CDP | cytosol | - | 469378.5.929_17.peg | -
NDPK3: Nucleoside-Diphosphate Kinase (ATP:CDP) | ATP + CDP <-> ADP + CTP | cytosol | 2.7.4.6 | g.1643.peg.842 | -
RNTR3: ribonucleoside-triphosphate reductase (CTP) | CTP + Reduced thioredoxin -> dCTP + H2O + Oxidized thioredoxin | cytosol | 1.17.4.2 | g.1643.peg.129 | -
ADK8: adenylate kinase (dCTP) | AMP + dCTP <-> ADP + dCDP | cytosol | - | 469378.5.929_17.peg | -
CYTK2: Cytidylate Kinase (dCMP) | ATP + dCMP <-> ADP + dCDP | cytosol | 2.7.4.13, 2.7.4.14, 2.7.4.25 | g.1643.peg.951 | -
NDPK7: Nucleoside-Diphosphate Kinase (ATP:dCDP) | ATP + dCDP <-> ADP + dCTP | cytosol | 2.7.4.6 | g.1643.peg.842 | -
DGK1: Deoxyguanylate Kinase (dGMP:ATP) | ATP + dGMP <-> ADP + dGDP | cytosol | 2.7.4.12, 2.7.4.13, 2.7.4.8 | g.1643.peg.1075 or g.1643.peg.1075 | -
ADK9: adenylate kinase (dGTP) | AMP + dGTP <-> ADP + dGDP | cytosol | - | 469378.5.929_17.peg | -
NDPK5: Nucleoside-Diphosphate Kinase (ATP:dGDP) | ATP + dGDP <-> ADP + dGTP | cytosol | 2.7.4.6 | g.1643.peg.842 | -
NTPTP1: Nucleoside triphosphate tripolyhydrolase | dGTP + H2O -> Deoxyguanosine + triphosphate(5-) | cytosol | 3.1.5.1 | g.1643.peg.201 or g.1643.peg.616 | -
ADK2: adenylate kinase (Inorganic triphosphate) | AMP + triphosphate(5-) <-> ADP + Diphosphate | cytosol | 2.7.4.3 | g.1643.peg.1050 | -
DURIPP: Deoxyuridine Phosphorylase | Deoxyuridine + phosphate <-> 2-Deoxy-D-ribose 1-phosphate + uracil | cytosol | 2.4.2.1, 2.4.2.2, 2.4.2.3, 2.4.2.4 | g.1643.peg.1172 | -
IMPD: IMP Dehydrogenase | H2O + IMP + NAD+ -> H+ + NADH + Xanthosine 5-phosphate | cytosol | 1.1.1.205 | 469378.5.981_19.peg | -
GMPS2: GMP Synthase | ATP + L-glutamine + H2O + Xanthosine 5-phosphate -> AMP + L-glutamate + GMP + 2 H+ + Diphosphate | cytosol | 6.3.5.2 | 469378.5.183_17.peg | -
GK1: Guanylate Kinase (GMP:ATP) | ATP + GMP <-> ADP + GDP | cytosol | 2.7.4.8 | g.1643.peg.1075 or g.1643.peg.1075 | -
GK2: guanylate kinase (GMPdATP) | dATP + GMP <-> dADP + GDP | cytosol | 2.7.4.8 | g.1643.peg.1075 | -
ADK7: adenylate kinase (dATP) | AMP + dATP <-> ADP + dADP | cytosol | - | 469378.5.929_17.peg | -
NDPK8: Nucleoside-Diphosphate Kinase (ATP:dADP) | ATP + dADP <-> ADP + dATP | cytosol | 2.7.4.6 | g.1643.peg.842 | -
r0345: ATP:AMP Phosphotransferase Ec:2.7.4.11 | ATP + dAMP(2-) <-> ADP + dADP | cytosol | 2.7.4.11 | g.1643.peg.1050 | -
NDPK1: Nucleoside-Diphosphate Kinase (ATP:GDP) | ATP + GDP <-> ADP + GTP | cytosol | 2.7.4.6 | g.1643.peg.842 | -
NDPK2: Nucleoside-Diphosphate Kinase (ATP:UDP) | ATP + UDP <-> ADP + UTP | cytosol | 2.7.4.6 | 469378.5.581_16.peg | -
CTPS1: CTP Synthase (NH3) | ATP + Ammonium + UTP -> ADP + CTP + 2 H+ + phosphate | cytosol | 6.3.4.2 | g.1643.peg.1235 | -
RNTR4: ribonucleoside-triphosphate reductase (UTP) | Reduced thioredoxin + UTP -> dUTP + H2O + Oxidized thioredoxin | cytosol | 1.17.4.2 | g.1643.peg.129 | -
ADK11: adenylate kinase (dUTP) | AMP + dUTP <-> ADP + dUDP | cytosol | - | 469378.5.929_17.peg | -
NDPK6: Nucleoside-Diphosphate Kinase (ATP:dUDP) | ATP + dUDP <-> ADP + dUTP | cytosol | 2.7.4.6 | g.1643.peg.842 | -
URIDK3: ATP:dUMP Phosphotransferase | ATP + dUMP <-> ADP + dUDP | cytosol | 3.2.1.18 | g.1643.peg.1075 | -
UTPATPT: Uridine triphosphate:AMP phosphotransferase | AMP + UTP <-> ADP + UDP | cytosol | 2.7.4.10 | 469378.5.929_17.peg | -
PUNP1: Purine-Nucleoside Phosphorylase (Adenosine) | Adenosine + phosphate <-> Adenine + alpha-D-Ribose 1-phosphate | cytosol | 2.4.2.1 | g.1643.peg.1172 | -
PUNP7: Purine-Nucleoside Phosphorylase (Xanthosine) | phosphate + xanthosine <-> alpha-D-Ribose 1-phosphate + Xanthine | cytosol | 2.4.2.-, 2.4.2.1 | g.1643.peg.1172 | -
RNTR1: ribonucleoside-triphosphate reductase (ATP) | ATP + Reduced thioredoxin -> dATP + H2O + Oxidized thioredoxin | cytosol | 1.17.4.2 | g.1643.peg.129 | -
RNTR2: ribonucleoside-triphosphate reductase (GTP) | GTP + Reduced thioredoxin -> dGTP + H2O + Oxidized thioredoxin | cytosol | 1.17.4.2 | g.1643.peg.129 | -
TMDSf2: thymidylate synthase  (Flavin-dependent, NAD) | dUMP + FADH2 + 5,10-Methylenetetrahydrofolate -> dTMP + FAD + 5,6,7,8-Tetrahydrofolate | cytosol | 2.1.1.148 | - | -
DTMPK: DTMP Kinase | ATP + dTMP -> ADP + dTDP | cytosol | 2.7.4.12, 2.7.4.13, 2.7.4.9 | g.1643.peg.1185 | -
ADK10: adenylate kinase (dTTP) | AMP + dTTP <-> ADP + dTDP | cytosol | - | 469378.5.929_17.peg | -
NDPK4: Nucleoside-Diphosphate Kinase (ATP:dTDP) | ATP + dTDP <-> ADP + dTTP | cytosol | 2.7.4.6 | g.1643.peg.842 | -
UMPK: UMP Kinase | ATP + UMP <-> ADP + UDP | cytosol | 2.7.4.14, 2.7.4.22, 2.7.4.4 | 469378.4.peg.771 | -
CYTDK3: ITPcytidine 5-phosphotransferase | Cytidine + ITP(3-) -> CMP + H+ + IDP(3-) | cytosol | 2.7.4.14 | g.1643.peg.951 | -
NDPK9: Nucleoside-Diphosphate Kinase (ATP:IDP) | ATP + IDP(3-) <-> ADP + ITP(3-) | cytosol | 2.7.4.6 | g.1643.peg.842 | -

Genes: 469378.5.929_17.peg, g.1643.peg.1050, g.1643.peg.826, 469378.5.1104.peg, g.1643.peg.1235, g.1643.peg.951, g.1643.peg.1075, g.1643.peg.1185, g.1643.peg.1172, 469378.5.183_17.peg, 469378.5.981_19.peg, g.1643.peg.842, 469378.5.581_16.peg, g.1643.peg.201, g.1643.peg.616, g.1643.peg.129, 469378.4.peg.771